A KEGG organism pathway
Organism: Bacillus rossius redtenbacheri (Eukaryotes > Animals > Insects > other Insecta)
Derived from the reference map by orthology, which does not show that the pathway is active here.

[Reaction sequence 1]
1) [Protein]-L-serine => (Xyl)1 (Ser)1. UDP-D-xylose + [Protein]-L-serine <=> UDP + G00154 (R05925, EC 2.4.2.26). Catalysed by protein xylosyltransferase: oxt (134541698).
2) (Xyl)1 (Ser)1 => (Gal)1 (Xyl)1 (Ser)1. UDP-D-galactose + G00154 <=> UDP + G00155 (R05926, EC 2.4.1.133). Catalysed by xylosylprotein 4-beta-galactosyltransferase: beta4GalT7 (134536886).
3) (Gal)1 (Xyl)1 (Ser)1 => (Gal)2 (Xyl)1 (Ser)1. UDP-D-galactose + G00155 <=> UDP + G00156 (R05927, EC 2.4.1.134). Catalysed by galactosylxylosylprotein 3-beta-galactosyltransferase: 134535758.
4) (Gal)2 (Xyl)1 (Ser)1 => (Gal)2 (GlcA)1 (Xyl)1 (Ser)1. UDP-D-glucuronate + G00156 <=> UDP + G00157 (R05928, EC 2.4.1.135). Catalysed by galactosylgalactosylxylosylprotein 3-beta-glucuronosyltransferase 3: GlcAT-I (134535136).

[Reaction sequence 2]
1) (Gal)2 (GlcA)1 (Xyl)1 (Ser)1 => (Gal)2 (GlcA)1 (GlcNAc)1 (Xyl)1 (Ser)1. UDP-N-acetyl-D-glucosamine + G00157 <=> UDP + G00162 (R05930, EC 2.4.1.223). Catalysed by alpha-1,4-N-acetylglucosaminyltransferase EXTL3: botv (134531986).
2) (Gal)2 (GlcA)1 (GlcNAc)1 (Xyl)1 (Ser)1 => (Gal)2 (GlcA)2 (GlcNAc)1 (Xyl)1 (Ser)1. UDP-D-glucuronate + G00162 <=> UDP + G00163 (R05935, EC 2.4.1.225). Catalysed by glucuronyl/N-acetylglucosaminyl transferase EXT1: ttv (134535068); glucuronyl/N-acetylglucosaminyl transferase EXT2: sotv (134538741).
3) (Gal)2 (GlcA)2 (GlcNAc)1 (Xyl)1 (Ser)1 => (Gal)2 (GlcA)2 (GlcNAc)2 (Xyl)1 (Ser)1. UDP-N-acetyl-D-glucosamine + G00163 <=> UDP + G00164 (R05936, EC 2.4.1.224). Catalysed by alpha-1,4-N-acetylglucosaminyltransferase EXTL3: botv.

[Further reactions]
- G00164 + UDP-D-glucuronate <=> G00165 + UDP (R10138, EC 2.4.1.225). Catalysed by glucuronyl/N-acetylglucosaminyl transferase EXT1: ttv; glucuronyl/N-acetylglucosaminyl transferase EXT2: sotv.
- G00165 + UDP-N-acetyl-D-glucosamine <=> G13062 + UDP (R10139, EC 2.4.1.224). Catalysed by glucuronyl/N-acetylglucosaminyl transferase EXT1: ttv; glucuronyl/N-acetylglucosaminyl transferase EXT2: sotv.

[Other genes on the map]
- Hsepi (134536896): D-glucuronyl C5-epimerase B [K01793; EC 5.1.3.17]
- Hs2st (134537301): heparan sulfate 2-O-sulfotransferase HS2ST1 [K02513; EC 2.8.2.-]
- Hs6st (134542203): heparan sulfate 6-O-sulfotransferase HS6ST1 [K02514; EC 2.8.2.-]
- sfl (134532569): bifunctional heparan sulfate N-deacetylase/N-sulfotransferase [K02577; EC 3.5.1.-, 2.8.2.8]
- Hs3st-B (134534862): heparan sulfate glucosamine 3-O-sulfotransferase 6 isoform X1 [K07809; EC 2.8.2.30]
- Hs3st-A (134527391): heparan sulfate glucosamine 3-O-sulfotransferase 5 [K08104; EC 2.8.2.23]

The pathway described above: Glycosaminoglycan biosynthesis - heparan sulfate / heparin - Bacillus rossius redtenbacheri
KEGG pathway bror00534
Class: Metabolism > Glycan biosynthesis and metabolism

[Modules complete in this genome]
- Glycosaminoglycan biosynthesis, linkage tetrasaccharide (M00057)
- Glycosaminoglycan biosynthesis, heparan sulfate backbone (M00059)
